Organism: Triticum aestivum
Source: MapMan bin assignment (PLAZA 5.0)

Genes assigned to this bin (3):
- LOC123061721 (protein VACUOLELESS1)
- LOC123070305 (protein VACUOLELESS1)
- LOC123078756 (protein VACUOLELESS1)

MapMan bin: Vesicle trafficking > post-Golgi trafficking > vesicle tethering > HOPS/CORVET tethering complexes > component VPS16/VCL1
Identifier: 22.3.4.9.2
Parent bin: Vesicle trafficking > post-Golgi trafficking > vesicle tethering > HOPS/CORVET tethering complexes
